One subsystem of KBase model GCF_000015265.1, a genome-scale metabolic model of Nocardioides sp. JS614: 4 reactions and 19 genes.
The model file names no subsystems; reactions are grouped by the subsystem or pathway that their identifiers have in BiGG, VMH, KEGG or MetaCyc, so a group may be only a fragment of its pathway.

1. ATP:glycerol 3-phosphotransferase, EC 2.7.1.30
   ATP + Glycerol ⇌ ADP + H+ + Glycerol-3-phosphate  (cytosol)
   Genes: NOCA_RS17195

2. Glycerol:NAD+ oxidoreductase, EC 1.1.1.-, 1.1.1.1, 1.1.1.21
   NAD + Glycerol ⇌ NADH + H+ + D-Glyceraldehyde  (cytosol)
   Genes: NOCA_RS05075 and NOCA_RS13425 and NOCA_RS10160 and NOCA_RS18295

3. D-Glyceraldehyde:NAD+ oxidoreductase, EC 1.2.1.3
   H2O + NAD + D-Glyceraldehyde → NADH + 2 H+ + Glycerate  (cytosol)
   Genes: NOCA_RS06770 and NOCA_RS19350 and NOCA_RS25820 and NOCA_RS25810 and NOCA_RS21725 and NOCA_RS19355 and NOCA_RS12050 and NOCA_RS19875 and NOCA_RS12065 and NOCA_RS06975 and NOCA_RS12395 and NOCA_RS19870

4. ATP:glycerone phosphotransferase, EC 2.7.1.29
   ATP + Glycerone ⇌ ADP + H+ + Glycerone-phosphate  (cytosol)
   Genes: NOCA_RS18260 or NOCA_RS18265

Subsystem: Glycerolipid metabolism